Carbapenem biosynthesis - Rhodococcus antarcticus
KEGG pathway rant00332
Organism: Rhodococcus antarcticus (Prokaryotes > Bacteria > Actinomycetota > Rhodococcus)
Genes are placed on KEGG's reference pathway by orthology. The organism may not use every step.
Class: Metabolism > Biosynthesis of other secondary metabolites

[Reactions]
* L-Glutamate => L-Glutamyl 5-phosphate. ATP + L-Glutamate <=> ADP + L-Glutamyl 5-phosphate (R00239, EC 2.7.2.11). Catalysed by glutamate 5-kinase: proB (RHODO2019_11370).
* L-Glutamyl 5-phosphate => L-Glutamate 5-semialdehyde. L-Glutamate 5-semialdehyde + Orthophosphate + NADP+ <=> L-Glutamyl 5-phosphate + NADPH + H+ (R03313, EC 1.2.1.41). Catalysed by glutamate-5-semialdehyde dehydrogenase: RHODO2019_11345.
